Organism: Chlorobium ferrooxidans DSM 13031. Proteins placed by automatic annotation (unreviewed entries).

Member: 3,8-divinyl protochlorophyllide a 8-vinyl-reductase (NADPH) (EC 1.3.1.75). Genes: CferDRAFT_0724 (Q0YQZ3)
  protochlorophyllide a + NADP(+) = 3,8-divinyl protochlorophyllide a + NADPH + H(+) [RHEA:48884]

Pathway: chlorophyll biosynthesis (porphyrin-containing compound metabolism) in Chlorobium ferrooxidans DSM 13031.
